Peptidoglycan biosynthesis in Marinospirillum alkaliphilum DSM 21637

Class: Cell wall biogenesis. Proteins placed by automatic annotation (unreviewed entries).

Member: D-alanine--D-alanine ligase (EC 6.3.2.4). Genes: ddl (SAMN02745752_00284, A0A1K1TR86)
  2 D-alanine + ATP = D-alanyl-D-alanine + ADP + phosphate + H(+) [RHEA:11224]
Member: UDP-N-acetylmuramate dehydrogenase (EC 1.3.1.98). Genes: murB (SAMN02745752_02378, A0A1K1YVL6)
  UDP-N-acetyl-alpha-D-muramate + NADP(+) = UDP-N-acetyl-3-O-(1-carboxyvinyl)-alpha-D-glucosamine + NADPH + H(+) [RHEA:12248]
Member: glutamate racemase (EC 5.1.1.3). Genes: murI (SAMN02745752_02229, A0A1K1YFZ4)
  L-glutamate = D-glutamate [RHEA:12813]
Member: UDP-N-acetylmuramoyl-L-alanine--D-glutamate ligase (EC 6.3.2.9). Genes: murD (SAMN02745752_00280, A0A1K1TRE2)
  UDP-N-acetyl-alpha-D-muramoyl-L-alanine + D-glutamate + ATP = UDP-N-acetyl-alpha-D-muramoyl-L-alanyl-D-glutamate + ADP + phosphate + H(+) [RHEA:16429]
Member: UDP-N-acetylglucosamine 1-carboxyvinyltransferase (EC 2.5.1.7). Genes: murA (SAMN02745752_00255, A0A1K1TPE0)
  phosphoenolpyruvate + UDP-N-acetyl-alpha-D-glucosamine = UDP-N-acetyl-3-O-(1-carboxyvinyl)-alpha-D-glucosamine + phosphate [RHEA:18681]
Member: UDP-N-acetylmuramate--L-alanine ligase (EC 6.3.2.8). Genes: murC (SAMN02745752_00283, A0A1K1TRK1)
  UDP-N-acetyl-alpha-D-muramate + L-alanine + ATP = UDP-N-acetyl-alpha-D-muramoyl-L-alanine + ADP + phosphate + H(+) [RHEA:23372]
Member: UDP-N-acetylmuramoyl-L-alanyl-D-glutamate--2,6-diaminopimelate ligase (EC 6.3.2.13). Genes: murE (SAMN02745752_00277, A0A1K1TQH2)
  UDP-N-acetyl-alpha-D-muramoyl-L-alanyl-D-glutamate + meso-2,6-diaminopimelate + ATP = UDP-N-acetyl-alpha-D-muramoyl-L-alanyl-gamma-D-glutamyl-meso-2,6-diaminopimelate + ADP + phosphate + H(+) [RHEA:23676]
Member: peptidoglycan glycosyltransferase (EC 2.4.99.28). Genes: ftsW (SAMN02745752_00281, A0A1K1TSV7), SAMN02745752_01290 (A0A1K1W562), mrdB (SAMN02745752_02312, A0A1K1YNI4)
  [GlcNAc-(1->4)-Mur2Ac(oyl-L-Ala-gamma-D-Glu-L-Lys-D-Ala-D-Ala)](n)-di-trans,octa-cis-undecaprenyl diphosphate + beta-D-GlcNAc-(1->4)-Mur2Ac(oyl-L-Ala-gamma-D-Glu-L-Lys-D-Ala-D-Ala)-di-trans,octa-cis-undecaprenyl diphosphate = [GlcNAc-(1->4)-Mur2Ac(oyl-L-Ala-gamma-D-Glu-L-Lys-D-Ala-D-Ala)](n+1)-di-trans,octa-cis-undecaprenyl diphosphate + di-trans,octa-cis-undecaprenyl diphosphate + H(+) [RHEA:23708]
Member: UDP-N-acetylmuramoyl-tripeptide--D-alanyl-D-alanine ligase (EC 6.3.2.10). Genes: murF (SAMN02745752_00278, A0A1K1TSL3)
  D-alanyl-D-alanine + UDP-N-acetyl-alpha-D-muramoyl-L-alanyl-gamma-D-glutamyl-meso-2,6-diaminopimelate + ATP = UDP-N-acetyl-alpha-D-muramoyl-L-alanyl-gamma-D-glutamyl-meso-2,6-diaminopimeloyl-D-alanyl-D-alanine + ADP + phosphate + H(+) [RHEA:28374]
Member: phospho-N-acetylmuramoyl-pentapeptide-transferase (EC 2.7.8.13). Genes: mraY (SAMN02745752_00279, A0A1K1TRY9)
  UDP-N-acetyl-alpha-D-muramoyl-L-alanyl-gamma-D-glutamyl-meso-2,6-diaminopimeloyl-D-alanyl-D-alanine + di-trans,octa-cis-undecaprenyl phosphate = di-trans,octa-cis-undecaprenyl diphospho-N-acetyl-alpha-D-muramoyl-L-alanyl-D-glutamyl-meso-2,6-diaminopimeloyl-D-alanyl-D-alanine + UMP [RHEA:28386]
Member: undecaprenyldiphospho-muramoylpentapeptide beta-N-acetylglucosaminyltransferase (EC 2.4.1.227). Genes: murG (SAMN02745752_00282, A0A1K1TQY3)
  di-trans,octa-cis-undecaprenyl diphospho-N-acetyl-alpha-D-muramoyl-L-alanyl-D-glutamyl-meso-2,6-diaminopimeloyl-D-alanyl-D-alanine + UDP-N-acetyl-alpha-D-glucosamine = di-trans,octa-cis-undecaprenyl diphospho-[N-acetyl-alpha-D-glucosaminyl-(1->4)]-N-acetyl-alpha-D-muramoyl-L-alanyl-D-glutamyl-meso-2,6-diaminopimeloyl-D-alanyl-D-alanine + UDP + H(+) [RHEA:31227]
Other members. Genes: ftsI (SAMN02745752_00276, A0A1K1TR36), SAMN02745752_00530 (A0A1K1UAS1), SAMN02745752_01201 (A0A1K1W0D5), murJ (SAMN02745752_02037, A0A1K1XZK6), mrdA (SAMN02745752_02311, A0A1K1YLK0), SAMN02745752_02315 (A0A1K1YMB4)
